Porphyrin metabolism - Caldisphaera lagunensis
KEGG pathway clg00860
Organism: Caldisphaera lagunensis (Prokaryotes > Archaea > Thermoproteota > Caldisphaera)
The steps and any description are KEGG's general ones. This genome's genes are matched to them by orthology.
Class: Metabolism > Metabolism of cofactors and vitamins

## Siroheme biosynthesis, glutamyl-tRNA => siroheme (module M00846, partly present)
1. L-Glutamyl-tRNA(Glu) => (S)-4-Amino-5-oxopentanoate. L-Glutamyl-tRNA(Glu) + NADPH + H+ <=> (S)-4-Amino-5-oxopentanoate + tRNA(Glu) + NADP+ (R04109, EC 1.2.1.70). Catalysed by glutamyl-tRNA reductase: Calag_0369.
2. (S)-4-Amino-5-oxopentanoate => 5-Aminolevulinate. 5-Aminolevulinate <=> (S)-4-Amino-5-oxopentanoate (R02272, EC 5.4.3.8). Catalysed by glutamate-1-semialdehyde 2,1-aminomutase: Calag_1155.
3. 5-Aminolevulinate => Porphobilinogen. 2 5-Aminolevulinate <=> Porphobilinogen + 2 H2O (R00036, EC 4.2.1.24). Catalysed by porphobilinogen synthase: Calag_0368.
4. Porphobilinogen => Hydroxymethylbilane. 4 Porphobilinogen + H2O <=> Hydroxymethylbilane + 4 Ammonia (R00084, EC 2.5.1.61). Catalysed by hydroxymethylbilane synthase: Calag_1154.
5. Hydroxymethylbilane => Uroporphyrinogen III. Hydroxymethylbilane <=> Uroporphyrinogen III + H2O (R03165, EC 4.2.1.75). Catalysed by uroporphyrinogen-III synthase: Calag_1152.
6. Uroporphyrinogen III => Precorrin 2. 2 S-Adenosyl-L-methionine + Uroporphyrinogen III <=> 2 S-Adenosyl-L-homocysteine + Precorrin 2 (R03194, EC 2.1.1.107). Catalysed by uroporphyrin-III C-methyltransferase: Calag_1153.
7. Precorrin 2 => Sirohydrochlorin. Precorrin 2 + NAD+ <=> Sirohydrochlorin + NADH + H+ (R03947, EC 1.3.1.76). Catalysed by precorrin-2 dehydrogenase: Calag_0058.
8. Sirohydrochlorin => Siroheme. Reaction R02864. No gene is listed for this step.

## Heme biosynthesis, archaea, siroheme => heme (module M00847, partly present)
1. Siroheme => 12,18-Didecarboxysiroheme. Reaction R12000. No gene is listed for this step.
2. 12,18-Didecarboxysiroheme <=> Fe-coproporphyrin III (R12001). Catalysed by Fe-coproporphyrin III synthase: Calag_0057.
3. Fe-coproporphyrin III => Heme. Fe-coproporphyrin III + 2 S-Adenosyl-L-methionine <=> Heme + 2 CO2 + 2 5'-Deoxyadenosine + 2 L-Methionine (R12002, EC 1.3.98.6). Catalysed by AdoMet-dependent heme synthase: Calag_0055.

## Further reactions
  L-Glutamate => L-Glutamyl-tRNA(Glu). tRNA(Glu) + L-Glutamate + ATP <=> L-Glutamyl-tRNA(Glu) + Diphosphate + AMP (R05578, EC 6.1.1.17). Catalysed by glutamyl-tRNA synthetase: Calag_0280.
  Cob(II)yrinate a,c diamide => Adenosyl cobyrinate a,c diamide. 2 ATP + 2 Cob(II)yrinate a,c diamide + [Reduced NADPH---hemoprotein reductase] <=> 2 Triphosphate + 2 Adenosyl cobyrinate a,c diamide + [Oxidized NADPH---hemoprotein reductase] (R12184, EC 2.5.1.17). Catalysed by cob(I)alamin adenosyltransferase: Calag_0206.
  Adenosyl cobyrinate hexaamide => Adenosyl cobinamide. ATP + Adenosyl cobyrinate hexaamide + (R)-1-Aminopropan-2-ol <=> ADP + Orthophosphate + Adenosyl cobinamide (R07302, EC 6.3.1.10). Catalysed by adenosylcobinamide-phosphate synthase: Calag_1124.
  Adenosyl cobyrinate hexaamide => Adenosyl cobinamide phosphate. Adenosyl cobyrinate hexaamide + D-1-Aminopropan-2-ol O-phosphate + ATP <=> Adenosyl cobinamide phosphate + ADP + Orthophosphate (R06529, EC 6.3.1.10). Catalysed by adenosylcobinamide-phosphate synthase: Calag_1124.
  Adenosyl cobinamide phosphate => Adenosine-GDP-cobinamide. Adenosyl cobinamide phosphate + GTP <=> Adenosine-GDP-cobinamide + Diphosphate (R05222, EC 2.7.7.62). Catalysed by adenosylcobinamide-phosphate guanylyltransferase: Calag_1121.
  Adenosine-GDP-cobinamide + alpha-Ribazole => Cobamide coenzyme. Cobamide coenzyme + GMP <=> Adenosine-GDP-cobinamide + alpha-Ribazole (R05223, EC 2.7.8.26). Catalysed by adenosylcobinamide-GDP ribazoletransferase: Calag_1123.
  Cob(I)yrinate a,c diamide => Adenosyl cobyrinate a,c diamide. Cob(I)yrinate a,c diamide + ATP <=> Adenosyl cobyrinate a,c diamide + Triphosphate (R05220, EC 2.5.1.17). Catalysed by cob(I)alamin adenosyltransferase: Calag_0206.
  Heme => Heme O. Heme + H2O + trans,trans-Farnesyl diphosphate <=> Heme O + Diphosphate (R07411, EC 2.5.1.141). Catalysed by heme o synthase: Calag_0541.
  Cob(I)alamin => Cobamide coenzyme. ATP + Cob(I)alamin <=> Triphosphate + Cobamide coenzyme (R01492, EC 2.5.1.17). Catalysed by cob(I)alamin adenosyltransferase: Calag_0206.
  L-Threonine O-3-phosphate => D-1-Aminopropan-2-ol O-phosphate. L-Threonine O-3-phosphate <=> D-1-Aminopropan-2-ol O-phosphate + CO2 (R06530, EC 4.1.1.81). Catalysed by threonine-phosphate decarboxylase: Calag_1122.
  Cobinamide => Adenosyl cobinamide. ATP + Cobinamide <=> Triphosphate + Adenosyl cobinamide (R07268, EC 2.5.1.17). Catalysed by cob(I)alamin adenosyltransferase: Calag_0206.
